Murein Biosynthesis in Deinococcus indicus DR1
Subsystem of EMBL GEMs Deinococcus indicus DR1, a genome-scale metabolic model of Deinococcus indicus DR1. It holds 3 reactions and 4 genes.
The model file names no subsystems; reactions are grouped by the subsystem or pathway that their identifiers have in BiGG, VMH, KEGG or MetaCyc, so a group may be only a fragment of its pathway.

- 2 Undecaprenyl-diphospho-N-acetylmuramoyl-(N-acetylglucosamine)-L-ala-D-glu-meso-2,6-diaminopimeloyl-D-ala-D-ala [cytosol] -> 2 H+ [cytosol] + 2 Undecaprenyl diphosphate [cytosol] + Two linked disacharide pentapeptide murein units (uncrosslinked, middle of chain) [periplasm]. Murein polymerizing transglycosylase, encoded by WP_088247293.1 or WP_088249676.1.
- Two linked disacharide pentapeptide murein units (uncrosslinked, middle of chain) -> D-Alanine + Two disacharide linked murein units, pentapeptide crosslinked tetrapeptide (A2pm->D-ala) (middle of chain) in the periplasm. Murein crosslinking transpeptidase 1A:(A2pm->D-ala) (periplasm), encoded by WP_088247934.1.
- H2O + Two disacharide linked murein units, pentapeptide crosslinked tetrapeptide (A2pm->D-ala) (middle of chain) -> D-Alanine + Two disacharide linked murein units, tetrapeptide corsslinked tetrapeptide (A2pm->D-ala) (middle of chain) in the periplasm. Murein D,D-carboxypeptidase (murein5px4p) (periplasm) (EC 3.4.16.4), encoded by WP_088246988.1.